Regulon: augustus_masked-scaffold03797-abinit-gene-0.0 targets (part 1 of 4)
Species: Castanea mollissima
Database: PlantRegMap

Genes with the motif in their promoter (4200):
g14759 g17791 g37730 g70917 g49780 augustus_masked-scaffold06517-abinit-gene-0.7 g80142 snap_masked-scaffold17428-abinit-gene-0.2 maker-scaffold00393-augustus-gene-1.10 g77462 g11809 maker-scaffold12068-augustus-gene-0.10 g10374 g6144 g51099 g47532 g63574 g40402 snap_masked-scaffold05972-abinit-gene-0.7 g52550 g49487 snap_masked-scaffold09963-abinit-gene-0.5 augustus_masked-scaffold06225-abinit-gene-0.4 maker-scaffold02450-snap-gene-0.33 g58102
maker-scaffold00859-augustus-gene-0.54 g18194 g48438 g48648 g76965 maker-scaffold03439-augustus-gene-0.15 g34102 g74822 augustus_masked-scaffold07507-abinit-gene-0.2 maker-scaffold24826-snap-gene-0.4 g22843 g36553 g50481 g21397 augustus_masked-scaffold06700-abinit-gene-0.2 g57866 augustus_masked-scaffold00500-abinit-gene-0.5 g32814 g61495 maker-scaffold00256-augustus-gene-0.32 g64252 g40844 maker-scaffold00583-augustus-gene-0.31 g59335 g50588
snap_masked-scaffold01751-abinit-gene-0.10 g4044 g79844 g78710 g35982 g63657 g69043 maker-scaffold00105-augustus-gene-0.36 g74340 g30483 g62660 g47735 g12475 g54287 snap_masked-scaffold01464-abinit-gene-0.15 g50270 g6557 g66195 g54117 g69541 maker-scaffold02535-snap-gene-0.24 snap_masked-scaffold22865-abinit-gene-0.2 maker-scaffold10100-snap-gene-0.18 g41580 g73932
g73904 g69170 g695 g4124 g17222 g32293 augustus_masked-scaffold04656-abinit-gene-0.0 augustus_masked-scaffold13025-abinit-gene-0.0 g74817 g20294 g77226 g74916 g43241 maker-scaffold02526-snap-gene-0.24 g36096 g55601 g45742 g41221 snap_masked-scaffold10795-abinit-gene-0.5 augustus_masked-scaffold00891-abinit-gene-0.9 augustus_masked-scaffold02353-abinit-gene-0.8 augustus_masked-scaffold30808-abinit-gene-0.0 g70598 g57015 g1838
augustus_masked-scaffold03237-abinit-gene-0.3 snap_masked-scaffold01953-abinit-gene-0.15 maker-scaffold04368-snap-gene-0.24 maker-scaffold07292-snap-gene-0.4 g23265 maker-scaffold01862-augustus-gene-0.28 g44780 g37467 maker-scaffold25410-augustus-gene-0.3 g41160 g20862 augustus_masked-scaffold11108-abinit-gene-0.5 augustus_masked-scaffold00081-abinit-gene-1.2 augustus_masked-scaffold02527-abinit-gene-0.2 g80088 g23589 maker-scaffold10521-augustus-gene-0.8 g25055 g2310 g59318 g76853 g61795 g4151 g54202 maker-scaffold00902-snap-gene-0.52
maker-scaffold00036-augustus-gene-1.33 g63055 g12423 maker-scaffold01320-augustus-gene-0.38 g58733 g78199 augustus_masked-scaffold03181-abinit-gene-0.7 augustus_masked-scaffold03645-abinit-gene-0.1 maker-scaffold10824-augustus-gene-0.13 g19550 g18936 g78204 g20812 maker-scaffold02213-augustus-gene-0.26 augustus_masked-scaffold20855-abinit-gene-0.0 g69321 g27377 g79245 snap_masked-scaffold04584-abinit-gene-0.6 g36321 maker-scaffold00653-snap-gene-0.49 g68783 maker-scaffold20749-augustus-gene-0.1 augustus_masked-scaffold02416-abinit-gene-0.10 g50145
maker-scaffold05224-augustus-gene-0.17 g33788 augustus_masked-scaffold01123-abinit-gene-0.9 g66897 g67792 g40929 maker-scaffold08905-snap-gene-0.8 g35492 g51679 augustus_masked-scaffold00230-abinit-gene-0.11 g10583 maker-scaffold01001-snap-gene-0.36 maker-scaffold26144-snap-gene-0.2 g37908 augustus_masked-scaffold06471-abinit-gene-0.5 g54347 g11304 g64076 g19049 g48025 g72430 snap_masked-scaffold36789-abinit-gene-0.1 augustus_masked-scaffold03834-abinit-gene-0.0 maker-scaffold09571-snap-gene-0.8 g21526
g6261 g78274 g21483 snap_masked-scaffold37524-abinit-gene-0.3 g54450 g5180 maker-scaffold07075-augustus-gene-0.8 g21684 g51389 g30792 g17004 g32586 g27168 g66659 maker-scaffold04428-snap-gene-0.17 g29725 g10517 augustus_masked-scaffold05728-abinit-gene-0.5 snap_masked-scaffold27637-abinit-gene-0.1 augustus_masked-scaffold00732-abinit-gene-0.8 maker-scaffold01386-augustus-gene-0.42 augustus_masked-scaffold00871-abinit-gene-0.11 g13598 g5115 g18048
g49584 maker-scaffold00483-augustus-gene-0.30 augustus_masked-scaffold26478-abinit-gene-0.2 g17535 maker-scaffold01307-augustus-gene-0.31 maker-scaffold01241-augustus-gene-0.35 g63154 maker-scaffold05785-augustus-gene-0.10 g24287 g6470 maker-scaffold14792-augustus-gene-0.6 maker-scaffold08448-augustus-gene-0.9 g45310 g38937 g14693 g53370 g57201 g79877 augustus_masked-scaffold02142-abinit-gene-0.2 g74631 augustus_masked-scaffold00026-abinit-gene-1.2 maker-scaffold02890-augustus-gene-0.17 snap_masked-scaffold40531-abinit-gene-0.1 g21900 g39858
augustus_masked-scaffold36036-abinit-gene-0.0 g27239 g39873 g53233 g34031 g75830 g33758 g43786 maker-scaffold05333-snap-gene-0.22 g14915 g43836 g25928 maker-scaffold01980-augustus-gene-0.30 maker-scaffold08947-augustus-gene-0.8 maker-scaffold06550-augustus-gene-0.14 g44158 augustus_masked-scaffold11610-abinit-gene-0.1 g65473 g44364 g51578 g73638 g371 maker-scaffold14811-augustus-gene-0.4 augustus_masked-scaffold04011-abinit-gene-0.3 g18989
maker-scaffold00489-snap-gene-0.38 g23683 maker-scaffold09121-snap-gene-0.15 g25510 g72559 g37401 maker-scaffold02614-snap-gene-0.19 maker-scaffold02688-snap-gene-0.25 g73239 g25019 g14038 g56381 maker-scaffold04308-augustus-gene-0.16 g74804 g76137 snap_masked-scaffold04313-abinit-gene-0.11 maker-scaffold04364-augustus-gene-0.23 g1701 g33203 g37534 g39896 augustus_masked-scaffold20967-abinit-gene-0.1 g79782 g40108 g24452
g3520 g27638 maker-scaffold04391-snap-gene-0.17 g80192 augustus_masked-scaffold05591-abinit-gene-0.5 g61141 maker-scaffold02812-snap-gene-0.36 g17623 g30139 g49749 g26389 g78849 g75006 maker-scaffold01252-snap-gene-0.48 maker-scaffold06380-snap-gene-0.9 g25334 snap_masked-scaffold03377-abinit-gene-0.17 g11717 augustus_masked-scaffold17560-abinit-gene-0.0 g67971 g37956 maker-scaffold09856-augustus-gene-0.7 g42013 g66004 g44021
g28176 g13982 maker-scaffold02372-snap-gene-0.43 g1822 g17872 g77984 augustus_masked-scaffold00930-abinit-gene-0.12 g10253 g80166 g18945 g77018 g31098 maker-scaffold00145-augustus-gene-1.20 g79029 maker-scaffold01813-augustus-gene-0.25 g34203 g28099 augustus_masked-scaffold11509-abinit-gene-0.1 maker-scaffold00133-augustus-gene-1.20 g59667 g53736 g77660 maker-scaffold00995-augustus-gene-0.36 g27271 snap_masked-scaffold40201-abinit-gene-0.3
maker-scaffold06391-snap-gene-0.15 augustus_masked-scaffold02110-abinit-gene-0.0 augustus_masked-scaffold29567-abinit-gene-0.0 g46262 maker-scaffold00880-snap-gene-0.43 g77646 g18664 snap_masked-scaffold03417-abinit-gene-0.24 g79089 maker-scaffold11428-snap-gene-0.5 augustus_masked-scaffold08655-abinit-gene-0.1 g77516 g50083 snap_masked-scaffold39397-abinit-gene-0.2 g37472 g52650 snap_masked-scaffold29725-abinit-gene-0.1 g29355 g21783 g37243 maker-scaffold13289-snap-gene-0.6 augustus_masked-scaffold08694-abinit-gene-0.2 g75733 g79680 g63286
augustus_masked-scaffold08048-abinit-gene-0.3 g11388 snap_masked-scaffold10180-abinit-gene-0.5 g49143 augustus_masked-scaffold05406-abinit-gene-0.10 g31210 g14949 g75848 g58803 g74068 maker-scaffold11678-snap-gene-0.11 g20213 g76371 maker-scaffold00232-augustus-gene-1.25 g29111 maker-scaffold02238-snap-gene-0.23 g74810 g22013 g34279 maker-scaffold01262-augustus-gene-0.36 maker-scaffold02779-augustus-gene-0.16 maker-scaffold03031-snap-gene-0.22 g31189 maker-scaffold01562-snap-gene-0.40 g12299
maker-scaffold04049-snap-gene-0.25 g4910 maker-scaffold06169-augustus-gene-0.14 augustus_masked-scaffold01982-abinit-gene-0.7 g28765 g38546 g35403 g19394 maker-scaffold00384-snap-gene-0.36 maker-scaffold11897-augustus-gene-0.9 g17915 snap_masked-scaffold03308-abinit-gene-0.21 g7898 maker-scaffold02443-augustus-gene-0.21 snap_masked-scaffold05217-abinit-gene-0.9 maker-scaffold18424-augustus-gene-0.5 maker-scaffold08931-snap-gene-0.10 g4304 g78844 g56820 maker-scaffold04342-augustus-gene-0.13 g34836 g29822 g4001 maker-scaffold00665-augustus-gene-0.29
maker-scaffold28434-snap-gene-0.6 augustus_masked-scaffold00792-abinit-gene-0.5 maker-scaffold01037-augustus-gene-0.41 maker-scaffold02245-snap-gene-0.29 g26300 snap_masked-scaffold28814-abinit-gene-0.7 g57268 augustus_masked-scaffold00932-abinit-gene-0.22 maker-scaffold18480-augustus-gene-0.2 maker-scaffold30760-snap-gene-0.5 g22905 g75425 g4444 augustus_masked-scaffold07254-abinit-gene-0.3 augustus_masked-scaffold01229-abinit-gene-0.4 g63839 maker-scaffold06730-augustus-gene-0.21 g22585 maker-scaffold02303-augustus-gene-0.25 g72108 maker-scaffold00041-snap-gene-0.46 g26462 maker-scaffold07800-augustus-gene-0.11 g59790 augustus_masked-scaffold03115-abinit-gene-0.4
g482 augustus_masked-scaffold02407-abinit-gene-0.14 g71416 g29198 g26678 augustus_masked-scaffold26754-abinit-gene-0.0 g36897 g56515 g79091 maker-scaffold02269-snap-gene-0.33 snap_masked-scaffold25203-abinit-gene-0.1 maker-scaffold00878-augustus-gene-0.35 maker-scaffold01703-snap-gene-0.41 g29061 maker-scaffold18196-snap-gene-0.6 g2942 g60146 g65951 maker-scaffold03240-snap-gene-0.25 g32694 augustus_masked-scaffold12592-abinit-gene-0.0 augustus_masked-scaffold35855-abinit-gene-0.2 augustus_masked-scaffold00749-abinit-gene-0.7 maker-scaffold12508-snap-gene-0.7 maker-scaffold01127-augustus-gene-0.45
augustus_masked-scaffold22496-abinit-gene-0.0 g45607 g7141 g20596 snap_masked-scaffold07118-abinit-gene-0.13 g39731 g32908 g36184 g60864 maker-scaffold01441-augustus-gene-0.28 g64287 g57729 g25852 snap_masked-scaffold09854-abinit-gene-0.4 g39401 maker-scaffold00396-augustus-gene-0.31 maker-scaffold02023-augustus-gene-0.31 maker-scaffold21108-snap-gene-0.5 maker-scaffold03500-augustus-gene-0.23 g58570 g66835 g56896 maker-scaffold00476-augustus-gene-0.38 g53171 maker-scaffold11697-augustus-gene-0.5
g79940 g5116 g31854 g57503 g80108 augustus_masked-scaffold07442-abinit-gene-0.2 g14338 g16018 augustus_masked-scaffold06160-abinit-gene-0.1 g70177 maker-scaffold00345-augustus-gene-0.35 g74254 g75644 augustus_masked-scaffold17911-abinit-gene-0.1 maker-scaffold09479-snap-gene-0.15 g29738 g78350 maker-scaffold01452-augustus-gene-0.29 snap_masked-scaffold02243-abinit-gene-0.26 maker-scaffold14381-snap-gene-0.10 snap_masked-scaffold00198-abinit-gene-0.18 g63212 g72780 g36986 maker-scaffold00239-augustus-gene-0.40
maker-scaffold01026-augustus-gene-0.30 g8172 g41617 g2921 g78211 g77907 g21635 augustus_masked-scaffold06371-abinit-gene-0.5 g75235 g45100 g38481 snap_masked-scaffold39770-abinit-gene-0.5 g14192 g43038 g78093 g59505 g66187 g64835 g68269 g27757 g66094 g96 maker-scaffold02841-snap-gene-0.29 maker-scaffold04135-augustus-gene-0.9 g77075
g4191 augustus_masked-scaffold05752-abinit-gene-0.3 g74077 maker-scaffold07290-snap-gene-0.13 g14783 maker-scaffold04541-snap-gene-0.11 maker-scaffold01238-augustus-gene-0.41 maker-scaffold15950-snap-gene-0.6 g7903 g50574 g77740 maker-scaffold03847-snap-gene-0.24 g6334 g34650 g50229 g17931 g43864 g61383 augustus_masked-scaffold08353-abinit-gene-0.0 g15586 g9433 maker-scaffold30699-augustus-gene-0.5 augustus_masked-scaffold02143-abinit-gene-0.0 g65434 maker-scaffold00661-snap-gene-0.41
augustus_masked-scaffold25224-abinit-gene-0.0 snap_masked-scaffold04563-abinit-gene-0.3 augustus_masked-scaffold02212-abinit-gene-0.7 g65001 maker-scaffold11278-snap-gene-0.7 g33409 g22000 g6187 augustus_masked-scaffold00980-abinit-gene-0.8 maker-scaffold00548-augustus-gene-1.11 g28627 maker-scaffold01913-snap-gene-0.22 g13564 maker-scaffold00272-snap-gene-1.20 augustus_masked-scaffold02412-abinit-gene-0.7 maker-scaffold09780-augustus-gene-0.8 maker-scaffold02763-snap-gene-0.20 g3078 maker-scaffold00988-snap-gene-0.47 g52654 g25939 snap_masked-scaffold06697-abinit-gene-0.8 g53565 g56915 augustus_masked-scaffold02357-abinit-gene-0.10
maker-scaffold02309-snap-gene-0.24 g72224 snap_masked-scaffold14210-abinit-gene-0.9 maker-scaffold15425-augustus-gene-0.4 g40667 g65955 g60407 augustus_masked-scaffold02587-abinit-gene-0.1 g31116 g7111 maker-scaffold02744-snap-gene-0.22 maker-scaffold01647-snap-gene-0.21 g14410 g74280 g1453 g46973 g21570 g10847 g77635 maker-scaffold08423-snap-gene-0.14 maker-scaffold00232-augustus-gene-0.39 g79354 maker-scaffold01496-augustus-gene-0.31 augustus_masked-scaffold17301-abinit-gene-0.1 augustus_masked-scaffold00067-abinit-gene-0.5
augustus_masked-scaffold00427-abinit-gene-0.0 g44912 maker-scaffold00017-snap-gene-1.65 maker-scaffold00406-snap-gene-0.53 g77328 maker-scaffold01155-snap-gene-0.34 maker-scaffold00054-snap-gene-1.48 augustus_masked-scaffold03785-abinit-gene-0.1 maker-scaffold01330-snap-gene-0.39 g6836 g27283 g76143 maker-scaffold16935-snap-gene-0.3 g69413 snap_masked-scaffold02594-abinit-gene-0.13 g43722 g9299 augustus_masked-scaffold09971-abinit-gene-0.2 g40036 augustus_masked-scaffold19589-abinit-gene-0.0 g56253 g74816 g44470 augustus_masked-scaffold03258-abinit-gene-0.4 augustus_masked-scaffold12198-abinit-gene-0.0
snap_masked-scaffold40299-abinit-gene-0.2 g22639 g57724 g48955 g80132 maker-scaffold10004-snap-gene-0.13 g62294 g12566 maker-scaffold10248-snap-gene-0.5 g73278 augustus_masked-scaffold03498-abinit-gene-0.1 maker-scaffold02346-augustus-gene-0.18 g1224 maker-scaffold06323-snap-gene-0.15 maker-scaffold01372-augustus-gene-0.33 augustus_masked-scaffold07702-abinit-gene-0.4 g79402 g68870 g79588 g78582 g51344 snap_masked-scaffold03404-abinit-gene-0.13 maker-scaffold01418-snap-gene-0.34 g70468 snap_masked-scaffold05046-abinit-gene-0.7
g14223 g38880 g16383 maker-scaffold03014-snap-gene-0.25 maker-scaffold02549-snap-gene-0.32 g48018 augustus_masked-scaffold05003-abinit-gene-0.1 g10921 maker-scaffold00802-snap-gene-0.46 g20410 g23225 g43648 maker-scaffold01818-augustus-gene-0.23 g70465 g77966 maker-scaffold08701-snap-gene-0.7 maker-scaffold27290-augustus-gene-0.7 g77856 augustus_masked-scaffold05992-abinit-gene-0.4 g47062 g38644 g46636 augustus_masked-scaffold15656-abinit-gene-0.0 maker-scaffold00248-snap-gene-0.30 g67264
g7254 g33610 augustus_masked-scaffold00155-abinit-gene-1.5 maker-scaffold03320-snap-gene-0.17 g18765 g22740 augustus_masked-scaffold01008-abinit-gene-0.0 augustus_masked-scaffold14621-abinit-gene-0.2 g76866 snap_masked-scaffold27242-abinit-gene-0.1 maker-scaffold00890-snap-gene-0.39 g38115 maker-scaffold12904-augustus-gene-0.3 g15441 maker-scaffold04746-snap-gene-0.20 augustus_masked-scaffold35028-abinit-gene-0.2 g56604 g66183 g31676 maker-scaffold04231-snap-gene-0.31 augustus_masked-scaffold33156-abinit-gene-0.1 augustus_masked-scaffold05899-abinit-gene-0.3 maker-scaffold06447-snap-gene-0.16 g50494 maker-scaffold03463-snap-gene-0.18
g41950 maker-scaffold04631-augustus-gene-0.18 augustus_masked-scaffold13654-abinit-gene-0.0 g20161 g2262 g30550 maker-scaffold00027-snap-gene-0.38 augustus_masked-scaffold21587-abinit-gene-0.0 g66495 augustus_masked-scaffold03365-abinit-gene-0.8 g25376 g19850 g56067 g3245 g7073 snap_masked-scaffold01125-abinit-gene-0.34 g26467 g13136 maker-scaffold02054-augustus-gene-0.26 g76261 g14280 g56318 g36944 maker-scaffold01921-augustus-gene-0.26 snap_masked-scaffold17820-abinit-gene-0.3
snap_masked-scaffold25394-abinit-gene-0.4 maker-scaffold27319-augustus-gene-0.4 g79400 snap_masked-scaffold08530-abinit-gene-0.5 g49900 g1369 maker-scaffold03259-augustus-gene-0.38 g65475 augustus_masked-scaffold08689-abinit-gene-0.0 augustus_masked-scaffold00813-abinit-gene-0.13 maker-scaffold00702-snap-gene-0.42 g37160 g54253 augustus_masked-scaffold06846-abinit-gene-0.0 g42934 g43363 g70874 g38394 maker-scaffold08763-augustus-gene-0.11 maker-scaffold02530-snap-gene-0.34 g77835 maker-scaffold00005-snap-gene-2.51 augustus_masked-scaffold38177-abinit-gene-0.0 g47639 g26514
g79808 snap_masked-scaffold01414-abinit-gene-0.21 snap_masked-scaffold03044-abinit-gene-0.16 maker-scaffold00671-augustus-gene-0.36 maker-scaffold28713-snap-gene-0.2 g45154 g18910 g27398 snap_masked-scaffold07576-abinit-gene-0.5 maker-scaffold03295-snap-gene-0.26 g59816 g1507 g57287 g42328 maker-scaffold04595-snap-gene-0.21 g39611 g5504 augustus_masked-scaffold23941-abinit-gene-0.1 g50408 maker-scaffold00931-snap-gene-0.47 g19155 maker-scaffold05018-augustus-gene-0.20 snap_masked-scaffold41153-abinit-gene-0.1 g78916 g74710
maker-scaffold00362-augustus-gene-0.32 augustus_masked-scaffold27167-abinit-gene-0.0 maker-scaffold00560-snap-gene-0.42 g31756 maker-scaffold00215-augustus-gene-0.33 maker-scaffold02503-snap-gene-0.15 g78978 snap_masked-scaffold00295-abinit-gene-0.13 g79362 g74397 g53850 g272 augustus_masked-scaffold03087-abinit-gene-0.3 g76948 maker-scaffold11119-snap-gene-0.14 g15399 g77523 g77522 g77454 augustus_masked-scaffold02712-abinit-gene-0.5 g41410 g77338 augustus_masked-scaffold11883-abinit-gene-0.1 maker-scaffold05312-augustus-gene-0.11 g66784
augustus_masked-scaffold05278-abinit-gene-0.3 g13251 g79691 g79783 g1961 augustus_masked-scaffold11996-abinit-gene-0.1 maker-scaffold12065-snap-gene-0.6 g71019 g78477 augustus_masked-scaffold00552-abinit-gene-0.0 g47047 g21781 g75556 g41614 g22943 g51760 g17299 maker-scaffold04467-augustus-gene-0.8 g68819 g4863 maker-scaffold12382-augustus-gene-0.4 g43884 g18316 g17625 snap_masked-scaffold06152-abinit-gene-0.13
g66750 augustus_masked-scaffold00551-abinit-gene-0.3 g77388 g30621 maker-scaffold14565-augustus-gene-0.4 g20905 maker-scaffold00251-augustus-gene-0.36 augustus_masked-scaffold07144-abinit-gene-0.1 g66014 augustus_masked-scaffold06206-abinit-gene-0.4 augustus_masked-scaffold05058-abinit-gene-0.7 g57763 g59619 maker-scaffold04102-augustus-gene-0.32 g48404 maker-scaffold01375-snap-gene-0.42 augustus_masked-scaffold03405-abinit-gene-0.3 augustus_masked-scaffold06888-abinit-gene-0.2 snap_masked-scaffold00386-abinit-gene-0.14 g39629 maker-scaffold04150-augustus-gene-0.12 maker-scaffold06393-augustus-gene-0.9 maker-scaffold06412-augustus-gene-0.14 maker-scaffold06178-augustus-gene-0.12 snap_masked-scaffold07837-abinit-gene-0.7
g78353 maker-scaffold01881-snap-gene-0.31 augustus_masked-scaffold05033-abinit-gene-0.0 maker-scaffold04266-augustus-gene-0.11 maker-scaffold13553-snap-gene-0.9 g23696 augustus_masked-scaffold28594-abinit-gene-0.0 maker-scaffold02336-snap-gene-0.32 g4126 g79664 g22720 g79060 maker-scaffold00805-augustus-gene-0.57 snap_masked-scaffold39435-abinit-gene-0.2 maker-scaffold00060-snap-gene-0.43 g64695 maker-scaffold03162-snap-gene-0.26 g79394 g56184 maker-scaffold02268-snap-gene-0.23 g14179 g44130 g11496 snap_masked-scaffold00395-abinit-gene-1.13 g18799
maker-scaffold01507-augustus-gene-0.27 maker-scaffold06991-snap-gene-0.13 augustus_masked-scaffold11281-abinit-gene-0.1 snap_masked-scaffold15947-abinit-gene-0.2 g4093 augustus_masked-scaffold08310-abinit-gene-0.3 g43225 maker-scaffold35409-snap-gene-0.2 maker-scaffold01791-snap-gene-0.37 g15113 augustus_masked-scaffold10982-abinit-gene-0.0 g42109 maker-scaffold00446-snap-gene-0.34 maker-scaffold29820-augustus-gene-0.3 g41502 maker-scaffold28088-augustus-gene-0.9 augustus_masked-scaffold00696-abinit-gene-0.11 augustus_masked-scaffold01491-abinit-gene-0.3 maker-scaffold10102-snap-gene-0.9 g9275 g15523 g34210 g76951 g58746 maker-scaffold05106-augustus-gene-0.10
g56478 g44945 g71062 g7490 g61868 g15199 g80040 maker-scaffold00961-snap-gene-0.29 maker-scaffold23116-augustus-gene-0.5 augustus_masked-scaffold07503-abinit-gene-0.3 g79309 augustus_masked-scaffold02490-abinit-gene-0.7 g67751 g4883 g73413 g48324 maker-scaffold00166-snap-gene-1.46 g78296 g30537 g32268 g76783 g9233 g64552 g29611 g78364
g34109 g43480 g31255 g2400 g20523 maker-scaffold15613-snap-gene-0.6 maker-scaffold09633-augustus-gene-0.11 g80081 g58018 g57774 g61331 g1835 g47873 g40992 g25937 g32715 g30836 g1429 g42677 g66304 augustus_masked-scaffold02246-abinit-gene-0.8 g70198 g72203 g71272 maker-scaffold00993-snap-gene-0.59
g32784 g4984 maker-scaffold37132-augustus-gene-0.2 g65966 maker-scaffold03619-snap-gene-0.25 g23002 maker-scaffold02682-augustus-gene-0.24 g27913 snap_masked-scaffold02567-abinit-gene-0.20 maker-scaffold04816-augustus-gene-0.21 g58267 g3597 g27207 maker-scaffold04889-snap-gene-0.30 g77515 g22805 g66589 g42000 augustus_masked-scaffold38250-abinit-gene-0.1 maker-scaffold06465-snap-gene-0.14 g67985 maker-scaffold02009-augustus-gene-0.24 maker-scaffold16806-augustus-gene-0.5 g47337 maker-scaffold00209-snap-gene-1.34
g37970 g20841 g71503 maker-scaffold09123-snap-gene-0.18 g17867 g51171 maker-scaffold03404-snap-gene-0.37 maker-scaffold05939-snap-gene-0.19 g33099 g72362 g80286 g31881 g12372 snap_masked-scaffold02735-abinit-gene-0.22 g29672 maker-scaffold10677-snap-gene-0.9 g77436 g79571 maker-scaffold05359-augustus-gene-0.19 g42032 maker-scaffold02921-augustus-gene-0.25 augustus_masked-scaffold23451-abinit-gene-0.0 g73857 maker-scaffold06375-snap-gene-0.19 maker-scaffold18602-augustus-gene-0.5
g62938 maker-scaffold06108-augustus-gene-0.11 g4750 g30007 g10245 maker-scaffold01812-snap-gene-0.40 g30286 g20279 maker-scaffold05018-augustus-gene-0.19 g2122 g54429 g18868 maker-scaffold39884-augustus-gene-0.4 augustus_masked-scaffold03740-abinit-gene-0.1 g13380 g50460 g22370 maker-scaffold02058-augustus-gene-0.38 maker-scaffold00105-snap-gene-0.43 g61839 g394 g51872 augustus_masked-scaffold01133-abinit-gene-0.3 snap_masked-scaffold01585-abinit-gene-0.19 g1376
g19563 g4309 g35516 snap_masked-scaffold07256-abinit-gene-0.6 g78645 augustus_masked-scaffold17974-abinit-gene-0.0 g21047 g54902 g7479 g73570 maker-scaffold01397-augustus-gene-0.41 maker-scaffold00890-augustus-gene-0.34 augustus_masked-scaffold01833-abinit-gene-0.1 g25904 maker-scaffold03853-snap-gene-0.26 g5990 g4145 g63518 g27410 g5139 g64607 maker-scaffold05441-snap-gene-0.13 g53397 g20296 augustus_masked-scaffold00301-abinit-gene-1.0
g10638 g15498 g50143 g6787 g78610 maker-scaffold00901-augustus-gene-0.33 maker-scaffold03123-snap-gene-0.17 maker-scaffold00213-snap-gene-0.38 g72647 g76846 g28594 g29617 g52497 maker-scaffold03056-snap-gene-0.15 g80128 maker-scaffold00207-snap-gene-0.26 g38198 maker-scaffold01856-augustus-gene-0.26 maker-scaffold18217-augustus-gene-0.4 g23852 g21748 maker-scaffold00997-snap-gene-0.21 maker-scaffold00467-snap-gene-0.37 g32983 g58984
